A KEGG organism pathway
Organism: Sphingomonas cannabina (Prokaryotes > Bacteria > Alphaproteobacteria > Sphingomonas)
Projected from a reference pathway through KEGG orthologs, so not all of it need apply to this organism.

Reactions:
* UDP-N-acetyl-alpha-D-glucosamine => UDP-N-acetyl-3-(1-carboxyvinyl)-D-glucosamine. Phosphoenolpyruvate + UDP-N-acetyl-alpha-D-glucosamine <=> UDP-N-acetyl-3-(1-carboxyvinyl)-D-glucosamine + Orthophosphate (R00660, EC 2.5.1.7). Catalysed by UDP-N-acetylglucosamine 1-carboxyvinyltransferase: murA (LZK98_19515).
* UDP-N-acetyl-3-(1-carboxyvinyl)-D-glucosamine => UDP-N-acetylmuramate. UDP-N-acetylmuramate + NAD+ <=> UDP-N-acetyl-3-(1-carboxyvinyl)-D-glucosamine + NADH + H+ (R03191, EC 1.3.1.98). Catalysed by UDP-N-acetylmuramate dehydrogenase: murB (LZK98_08670).
* UDP-N-acetylmuramate => UDP-N-acetylmuramoyl-L-alanine. ATP + UDP-N-acetylmuramate + L-Alanine <=> ADP + Orthophosphate + UDP-N-acetylmuramoyl-L-alanine (R03193, EC 6.3.2.8). Catalysed by UDP-N-acetylmuramate--alanine ligase: murC (LZK98_08660).
* UDP-N-acetylmuramoyl-L-alanine => UDP-N-acetylmuramoyl-L-alanyl-D-glutamate. ATP + UDP-N-acetylmuramoyl-L-alanine + D-Glutamate <=> ADP + Orthophosphate + UDP-N-acetylmuramoyl-L-alanyl-D-glutamate (R02783, EC 6.3.2.9). Catalysed by UDP-N-acetylmuramoylalanine--D-glutamate ligase: murD (LZK98_08645).
* UDP-N-acetylmuramoyl-L-alanyl-gamma-D-glutamyl-L-lysine + D-Alanyl-D-alanine => UDPMurNAc(oyl-L-Ala-D-gamma-Glu-L-Lys-D-Ala-D-Ala). ATP + UDP-N-acetylmuramoyl-L-alanyl-gamma-D-glutamyl-L-lysine + D-Alanyl-D-alanine <=> ADP + Orthophosphate + UDPMurNAc(oyl-L-Ala-D-gamma-Glu-L-Lys-D-Ala-D-Ala) (R04573, EC 6.3.2.10). Catalysed by UDP-N-acetylmuramoyl-tripeptide--D-alanyl-D-alanine ligase: murF (LZK98_08635).
* UDPMurNAc(oyl-L-Ala-D-gamma-Glu-L-Lys-D-Ala-D-Ala) + di-trans,poly-cis-Undecaprenyl phosphate => MurAc(oyl-L-Ala-D-gamma-Glu-L-Lys-D-Ala-D-Ala)-diphospho-undecaprenol. UDPMurNAc(oyl-L-Ala-D-gamma-Glu-L-Lys-D-Ala-D-Ala) + di-trans,poly-cis-Undecaprenyl phosphate <=> UMP + MurAc(oyl-L-Ala-D-gamma-Glu-L-Lys-D-Ala-D-Ala)-diphospho-undecaprenol (R05629, EC 2.7.8.13). Catalysed by phospho-N-acetylmuramoyl-pentapeptide-transferase: mraY (LZK98_08640).
* MurAc(oyl-L-Ala-D-gamma-Glu-L-Lys-D-Ala-D-Ala)-diphospho-undecaprenol => Undecaprenyl-diphospho-N-acetylmuramoyl-(N-acetylglucosamine)-L-alanyl-gamma-D-glutamyl-L-lysyl-D-alanyl-D-alanine. MurAc(oyl-L-Ala-D-gamma-Glu-L-Lys-D-Ala-D-Ala)-diphospho-undecaprenol + UDP-N-acetyl-alpha-D-glucosamine <=> Undecaprenyl-diphospho-N-acetylmuramoyl-(N-acetylglucosamine)-L-alanyl-gamma-D-glutamyl-L-lysyl-D-alanyl-D-alanine + UDP (R05662, EC 2.4.1.227). Catalysed by UDP-N-acetylglucosamine--N-acetylmuramyl-(pentapeptide) pyrophosphoryl-undecaprenol N-acetylglucosamine transferase: murG (LZK98_08655).
* UDP-N-acetylmuramoyl-L-alanyl-D-glutamate => UDP-N-acetylmuramoyl-L-alanyl-gamma-D-glutamyl-meso-2,6-diaminopimelate. ATP + UDP-N-acetylmuramoyl-L-alanyl-D-glutamate + meso-2,6-Diaminoheptanedioate <=> ADP + Orthophosphate + UDP-N-acetylmuramoyl-L-alanyl-gamma-D-glutamyl-meso-2,6-diaminopimelate (R02788, EC 6.3.2.13). Catalysed by UDP-N-acetylmuramoyl-L-alanyl-D-glutamate--2,6-diaminopimelate ligase: LZK98_08630.
* UDP-N-acetylmuramoyl-L-alanyl-gamma-D-glutamyl-meso-2,6-diaminopimelate + D-Alanyl-D-alanine => UDP-N-acetylmuramoyl-L-alanyl-D-glutamyl-6-carboxy-L-lysyl-D-alanyl-D-alanine. ATP + UDP-N-acetylmuramoyl-L-alanyl-gamma-D-glutamyl-meso-2,6-diaminopimelate + D-Alanyl-D-alanine <=> ADP + Orthophosphate + UDP-N-acetylmuramoyl-L-alanyl-D-glutamyl-6-carboxy-L-lysyl-D-alanyl-D-alanine (R04617, EC 6.3.2.10). Catalysed by UDP-N-acetylmuramoyl-tripeptide--D-alanyl-D-alanine ligase: murF.
* UDP-N-acetylmuramoyl-L-alanyl-D-glutamyl-6-carboxy-L-lysyl-D-alanyl-D-alanine + di-trans,poly-cis-Undecaprenyl phosphate => Undecaprenyl-diphospho-N-acetylmuramoyl-L-alanyl-D-glutamyl-meso-2,6-diaminopimeloyl-D-alanyl-D-alanine. UDP-N-acetylmuramoyl-L-alanyl-D-glutamyl-6-carboxy-L-lysyl-D-alanyl-D-alanine + di-trans,poly-cis-Undecaprenyl phosphate <=> UMP + Undecaprenyl-diphospho-N-acetylmuramoyl-L-alanyl-D-glutamyl-meso-2,6-diaminopimeloyl-D-alanyl-D-alanine (R05630, EC 2.7.8.13). Catalysed by phospho-N-acetylmuramoyl-pentapeptide-transferase: mraY.
* Undecaprenyl-diphospho-N-acetylmuramoyl-L-alanyl-D-glutamyl-meso-2,6-diaminopimeloyl-D-alanyl-D-alanine => Undecaprenyl-diphospho-N-acetylmuramoyl-(N-acetylglucosamine)-L-alanyl-D-glutamyl-meso-2,6-diaminopimeloyl-D-alanyl-D-alanine. Undecaprenyl-diphospho-N-acetylmuramoyl-L-alanyl-D-glutamyl-meso-2,6-diaminopimeloyl-D-alanyl-D-alanine + UDP-N-acetyl-alpha-D-glucosamine <=> Undecaprenyl-diphospho-N-acetylmuramoyl-(N-acetylglucosamine)-L-alanyl-D-glutamyl-meso-2,6-diaminopimeloyl-D-alanyl-D-alanine + UDP (R05032, EC 2.4.1.227). Catalysed by UDP-N-acetylglucosamine--N-acetylmuramyl-(pentapeptide) pyrophosphoryl-undecaprenol N-acetylglucosamine transferase: murG.
* UDP-N-acetyl-3-(1-carboxyvinyl)-D-glucosamine => UDP-N-acetylmuramate. UDP-N-acetylmuramate + NADP+ <=> UDP-N-acetyl-3-(1-carboxyvinyl)-D-glucosamine + NADPH + H+ (R03192, EC 1.3.1.98). Catalysed by UDP-N-acetylmuramate dehydrogenase: murB.
* D-Alanine <=> D-Alanyl-D-alanine. ATP + 2 D-Alanine <=> ADP + Orthophosphate + D-Alanyl-D-alanine (R01150, EC 6.3.2.4). Catalysed by D-alanine-D-alanine ligase: LZK98_08675.
* trans,trans-Farnesyl diphosphate => di-trans,poly-cis-Undecaprenyl diphosphate. trans,trans-Farnesyl diphosphate + 8 Isopentenyl diphosphate <=> di-trans,poly-cis-Undecaprenyl diphosphate + 8 Diphosphate (R06447, EC 2.5.1.31). Catalysed by undecaprenyl diphosphate synthase: uppS (LZK98_12350).
* di-trans,poly-cis-Undecaprenyl diphosphate => di-trans,poly-cis-Undecaprenyl phosphate. di-trans,poly-cis-Undecaprenyl diphosphate + H2O <=> di-trans,poly-cis-Undecaprenyl phosphate + Orthophosphate (R05627, EC 3.6.1.27). Catalysed by undecaprenyl-diphosphatase: LZK98_00605; undecaprenyl-diphosphatase: LZK98_05580.

Other genes on the map:
* mtgA (LZK98_10730): monofunctional biosynthetic peptidoglycan transglycosylase [K03814; EC 2.4.99.28]
* LZK98_00035: PBP1A family penicillin-binding protein [K05366; EC 2.4.99.28, 3.4.16.4]
* pbpC (LZK98_02945): penicillin-binding protein 1C [K05367; EC 2.4.99.28]
* mrdA (LZK98_13830): penicillin-binding protein 2 [K05515; EC 3.4.16.4]
* LZK98_12275: D-alanyl-D-alanine carboxypeptidase [K07258; EC 3.4.16.4]

The pathway described above: Peptidoglycan biosynthesis - Sphingomonas cannabina
KEGG pathway scab00550
Class: Metabolism > Glycan biosynthesis and metabolism
